Chromatin organisation > nucleosome remodeling > INO80 chromatin remodeling complex
Oryza sativa Japonica Group, MapMan bin assignment (MapMan store resource 541)

Identifier: 12.4.3
Parent bin: Chromatin organisation > nucleosome remodeling
Child terms with annotated genes: Chromatin organisation > nucleosome remodeling > INO80 chromatin remodeling complex > ATPase component Ino80 (1); Chromatin organisation > nucleosome remodeling > INO80 chromatin remodeling complex > component ARP8 (1); Chromatin organisation > nucleosome remodeling > INO80 chromatin remodeling complex > component IES6 (1); Chromatin organisation > nucleosome remodeling > INO80 chromatin remodeling complex > component IES2 (2)

Chromatin organisation > nucleosome remodeling > INO80 chromatin remodeling complex > ATPase component Ino80 (1):
- LOC_Os03g22900

Chromatin organisation > nucleosome remodeling > INO80 chromatin remodeling complex > component ARP8 (1):
LOC4337330

Chromatin organisation > nucleosome remodeling > INO80 chromatin remodeling complex > component IES6 (1):
LOC4335351

Chromatin organisation > nucleosome remodeling > INO80 chromatin remodeling complex > component IES2 (2):
LOC4352518, LOC4334541
